A KEGG organism pathway
Organism: Francisella marina (Prokaryotes > Bacteria > other Gammaproteobacteria > Francisella)
Genes are placed on KEGG's reference pathway by orthology. The organism may not use every step.

## Reaction sequence 1
1) D-Glucuronate <=> D-Fructuronate (R01482, EC 5.3.1.12). Catalysed by glucuronate isomerase: uxaC (F0R74_03130).
2) D-Fructuronate <=> D-Mannonate. D-Mannonate + NAD+ <=> D-Fructuronate + NADH + H+ (R02454, EC 1.1.1.57). Catalysed by fructuronate reductase: F0R74_03150.
3) D-Mannonate <=> 2-Dehydro-3-deoxy-D-gluconate. D-Mannonate <=> 2-Dehydro-3-deoxy-D-gluconate + H2O (R05606, EC 4.2.1.8). Catalysed by mannonate dehydratase: uxuA (F0R74_03145).
4) 2-Dehydro-3-deoxy-D-gluconate <=> 2-Dehydro-3-deoxy-6-phospho-D-gluconate. ATP + 2-Dehydro-3-deoxy-D-gluconate <=> ADP + 2-Dehydro-3-deoxy-6-phospho-D-gluconate (R01541, EC 2.7.1.45). Catalysed by 2-dehydro-3-deoxygluconokinase: F0R74_03140.
5) 2-Dehydro-3-deoxy-6-phospho-D-gluconate <=> Pyruvate + D-Glyceraldehyde 3-phosphate. 2-Dehydro-3-deoxy-6-phospho-D-gluconate <=> D-Glyceraldehyde 3-phosphate + Pyruvate (R05605, EC 4.1.2.14). Catalysed by 2-dehydro-3-deoxyphosphogluconate aldolase / (4S)-4-hydroxy-2-oxoglutarate aldolase: eda (F0R74_03135).

## Further reactions
D-Glucose 1-phosphate => UDP-glucose. UTP + D-Glucose 1-phosphate <=> Diphosphate + UDP-glucose (R00289, EC 2.7.7.9). Catalysed by UTP--glucose-1-phosphate uridylyltransferase: galU (F0R74_02520).
D-Galacturonate <=> D-Tagaturonate (R01983, EC 5.3.1.12). Catalysed by glucuronate isomerase: uxaC.
D-Ribulose 5-phosphate <=> D-Xylulose 5-phosphate (R01529, EC 5.1.3.1). Catalysed by ribulose-phosphate 3-epimerase: rpe (F0R74_04860).

This pathway is Pentose and glucuronate interconversions - Francisella marina.
KEGG pathway fmi00040
Class: Metabolism > Carbohydrate metabolism

## Modules complete in this genome
Glucuronate degradation, glucuronate => pyruvate + glyceraldehyde-3P (M00061)
